CDP-diacylglycerol biosynthesis in Beauveria bassiana ARSEF 2860

Class: Phospholipid metabolism. Proteins placed by automatic annotation (unreviewed entries).

Sub-pathway: CDP-diacylglycerol from sn-glycerol 3-phosphate
Step 3 of 3: phosphatidate cytidylyltransferase (EC 2.7.7.41). Genes: BBA_05000 (J4KNN8)
  a 1,2-diacyl-sn-glycero-3-phosphate + CTP + H(+) = a CDP-1,2-diacyl-sn-glycerol + diphosphate [RHEA:16229]

Not placed at a step:
Other members. Genes: BBA_07986 (J4VX58)
